Organism: Phytophthora rubi. Proteins placed by automatic annotation (unreviewed entries).

Other members. Genes: PR003_g12289 (A0A6A3LUD7)

Pathway: 7,8-dihydroneopterin triphosphate biosynthesis (cofactor biosynthesis) in Phytophthora rubi.
